starch degradation II in Paragemmobacter aquarius
Subsystem of Gemmobacter-aquarius (paromita98/RECONSTRUCTION-OF-GENOME-SCALE-METABOLIC-MODEL), a genome-scale metabolic model of Paragemmobacter aquarius. It holds 9 reactions and 4 genes.

- Maltose + Amylotriose <-> D-Glucose + Maltotetraose in the cytosol. Amylomaltase (maltotriose) (EC 2.4.1.25, 2.4.1.3), no gene assigned.
- Maltose + Maltotetraose <-> D-Glucose + Maltopentaose in the cytosol. Amylomaltase (maltotetraose) (EC 2.4.1.25, 2.4.1.3), no gene assigned.
- Maltose + Maltopentaose <-> D-Glucose + Maltohexaose in the cytosol. Amylomaltase (maltopentaose) (EC 2.4.1.25, 2.4.1.3), no gene assigned.
- Maltose + Maltohexaose <-> D-Glucose + Maltoheptaose in the cytosol. Amylomaltase (maltohexaose) (EC 2.4.1.25, 2.4.1.3), no gene assigned.
- Maltotridecaose-e0 + 6 H2O -> D-Glucose + 6 Maltose in the extracellular space. alpha or beta glcosidase (acting on maltotridecaose) (EC 3.2.1.1), encoded by NZ_CP028918_1_1682266_1683822 or NZ_CP028918_1_208434_210008.
- 3 H2O + Maltooctaose-e0 -> 4 Maltose in the extracellular space. alpha or beta glcosidase (acting on maltooctaose) (EC 3.2.1.1), encoded by NZ_CP028918_1_1682266_1683822 or NZ_CP028918_1_208434_210008.
- 2 H2O + Maltohexaose-e0 -> 3 Maltose in the extracellular space. alpha or beta glcosidase (acting on maltohexose) (EC 3.2.1.1), encoded by NZ_CP028918_1_1682266_1683822 or NZ_CP028918_1_208434_210008.
- 5 H2O + Maltoundecaose-e0 -> D-Glucose + 5 Maltose in the extracellular space. alpha or beta glcosidase (acting on maltoundecaose) (EC 3.2.1.1), encoded by NZ_CP028918_1_1682266_1683822 or NZ_CP028918_1_208434_210008.
- H2O + Glycogen -> Maltose + Amylotriose in the extracellular space. debranching enzyme, glycogen α-1,6-glucanohydrolase (EC 3.2.1.68), encoded by NZ_CP028918_1_1847926_1845932 or NZ_CP028919_1_255730_257724.